# Riboflavin metabolism - Neurospora crassa
KEGG pathway ncr00740
Organism: Neurospora crassa (Eukaryotes > Fungi > Ascomycetes > Sordariomycetes)
Projected from a reference pathway through KEGG orthologs, so not all of it need apply to this organism.
Class: Metabolism > Metabolism of cofactors and vitamins

## Riboflavin biosynthesis, fungi, GTP => riboflavin/FMN/FAD (module M00911, partly present)
Step 1: GTP => 2,5-Diamino-6-(5-phospho-D-ribosylamino)pyrimidin-4(3H)-one. GTP + 4 H2O <=> Formate + 2,5-Diamino-6-(5-phospho-D-ribosylamino)pyrimidin-4(3H)-one + 2 Orthophosphate (R00425, EC 3.5.4.25). Catalysed by GTP cyclohydrolase II: rib-4 (NCU07188).
Step 2: 2,5-Diamino-6-(5-phospho-D-ribosylamino)pyrimidin-4(3H)-one => 2,5-Diamino-6-(5-phospho-D-ribitylamino)pyrimidin-4(3H)-one. 2,5-Diamino-6-(5-phospho-D-ribosylamino)pyrimidin-4(3H)-one + NADH + H+ <=> 2,5-Diamino-6-(5-phospho-D-ribitylamino)pyrimidin-4(3H)-one + NAD+ (R09375, EC 1.1.1.302). Catalysed by 2,5-diamino-6-(ribosylamino)-4(3H)-pyrimidinone 5'-phosphate reductase: NCU08313. Alternatively: 2,5-Diamino-6-(5-phospho-D-ribosylamino)pyrimidin-4(3H)-one + NADPH + H+ <=> 2,5-Diamino-6-(5-phospho-D-ribitylamino)pyrimidin-4(3H)-one + NADP+ (R09376, EC 1.1.1.302). Catalysed by 2,5-diamino-6-(ribosylamino)-4(3H)-pyrimidinone 5'-phosphate reductase: NCU08313.
Step 3: 2,5-Diamino-6-(5-phospho-D-ribitylamino)pyrimidin-4(3H)-one => 5-Amino-6-(5'-phospho-D-ribitylamino)uracil. Reaction R09377. No gene is listed for this step.
Step 4: 5-Amino-6-(5'-phospho-D-ribitylamino)uracil => 5-Amino-6-(1-D-ribitylamino)uracil. Reaction R07280. No gene is listed for this step.
Step 5: New starting compound: D-Ribulose 5-phosphate => L-3,4-Dihydroxybutan-2-one 4-phosphate. D-Ribulose 5-phosphate <=> L-3,4-Dihydroxybutan-2-one 4-phosphate + Formate (R07281, EC 4.1.99.12). Catalysed by 3,4-dihydroxy 2-butanone 4-phosphate synthase: NCU05983.
Step 6: 5-Amino-6-(1-D-ribitylamino)uracil + L-3,4-Dihydroxybutan-2-one 4-phosphate => 6,7-Dimethyl-8-(D-ribityl)lumazine. 5-Amino-6-(1-D-ribitylamino)uracil + L-3,4-Dihydroxybutan-2-one 4-phosphate <=> 6,7-Dimethyl-8-(D-ribityl)lumazine + 2 H2O + Orthophosphate (R04457, EC 2.5.1.78). Catalysed by 6,7-dimethyl-8-ribityllumazine synthase: NCU09371.
Step 7: 6,7-Dimethyl-8-(D-ribityl)lumazine => Riboflavin. 2 6,7-Dimethyl-8-(D-ribityl)lumazine <=> Riboflavin + 5-Amino-6-(1-D-ribitylamino)uracil (R00066, EC 2.5.1.9). Catalysed by riboflavin synthase: rib-5 (NCU07456).
Step 8: Riboflavin => FMN. ATP + Riboflavin <=> ADP + FMN (R00549, EC 2.7.1.26). Catalysed by riboflavin kinase: NCU03970.
Step 9: FMN => FAD. ATP + FMN <=> Diphosphate + FAD (R00161, EC 2.7.7.2). Catalysed by FAD synthetase: NCU09233.

## Further reactions
* FMN => Riboflavin. FMN + H2O <=> Riboflavin + Orthophosphate (R00548, EC 3.1.3.2). Catalysed by acid phosphatase: NCU06460; low molecular weight phosphotyrosine protein phosphatase: NCU09841.
* Dimethylallyl diphosphate => Dimethylallyl phosphate. Dimethylallyl diphosphate + H2O <=> Dimethylallyl phosphate + Orthophosphate (R12896, EC 3.6.1.-). Catalysed by ADP-ribose diphosphatase: NCU00548, NCU08568.
